FAD biosynthesis in Chitinophaga niastensis

Class: Cofactor biosynthesis. Proteins placed by automatic annotation (unreviewed entries).

Sub-pathway: FAD from FMN
Step 1 of 1: FAD synthase (EC 2.7.7.2); riboflavin kinase (EC 2.7.1.26). Genes: CLV51_102569 (A0A2P8HND1)
  FMN + ATP + H(+) = FAD + diphosphate [RHEA:17237]
  riboflavin + ATP = FMN + ADP + H(+) [RHEA:14357]
